A KEGG organism pathway
Organism: Bifidobacterium pseudocatenulatum (Prokaryotes > Bacteria > Actinomycetota > Bifidobacterium)
Genes are placed on KEGG's reference pathway by orthology. The organism may not use every step.

Reactions
  Chloroacetic acid => Glycolate. Chloroacetic acid + H2O <=> Glycolate + Hydrochloric acid (R05287, EC 3.8.1.2). Catalysed by 2-haloacid dehalogenase: BBPC_0877.
  trans-3-Chloro-2-propene-1-ol => trans-3-Chloroallyl aldehyde. trans-3-Chloro-2-propene-1-ol + NAD+ <=> trans-3-Chloroallyl aldehyde + NADH + H+ (R05233, EC 1.1.1.1). Catalysed by acetaldehyde dehydrogenase / alcohol dehydrogenase: BBPC_0335.
  cis-3-Chloro-2-propene-1-ol => cis-3-Chloroallyl aldehyde. cis-3-Chloro-2-propene-1-ol + NAD+ <=> cis-3-Chloroallyl aldehyde + NADH + H+ (R05234, EC 1.1.1.1). Catalysed by acetaldehyde dehydrogenase / alcohol dehydrogenase: BBPC_0335.

The pathway described above: Chloroalkane and chloroalkene degradation - Bifidobacterium pseudocatenulatum
KEGG pathway bpsc00625
Class: Metabolism > Xenobiotics biodegradation and metabolism
